# Folate biosynthesis - Methanosarcina hadiensis
KEGG pathway mhab00790
Organism: Methanosarcina hadiensis (Prokaryotes > Archaea > Methanobacteriota > Methanosarcina)
The steps and any description are KEGG's general ones. This genome's genes are matched to them by orthology.
Only part of this genome's gene assignments is listed here.
Class: Metabolism > Metabolism of cofactors and vitamins

Reactions:
* 6-(Hydroxymethyl)-7,8-dihydropterin => Dihydropteroate. 6-(Hydroxymethyl)-7,8-dihydropterin + 4-Aminobenzoate <=> Dihydropteroate + H2O (R03066, EC 2.5.1.15). Catalysed by dihydropteroate synthase: folP (RSJ42_11190).
* 6-Hydroxymethyl-7,8-dihydropterin diphosphate => Dihydropteroate. 6-Hydroxymethyl-7,8-dihydropterin diphosphate + 4-Aminobenzoate <=> Diphosphate + Dihydropteroate (R03067, EC 2.5.1.15). Catalysed by dihydropteroate synthase: folP.
* 7,8-Dihydroneopterin 3'-triphosphate => 6-Carboxy-5,6,7,8-tetrahydropterin. 7,8-Dihydroneopterin 3'-triphosphate + H2O <=> 6-Carboxy-5,6,7,8-tetrahydropterin + Acetaldehyde + Triphosphate (R09959, EC 4.1.2.50). Catalysed by 6-pyruvoyltetrahydropterin/6-carboxytetrahydropterin synthase: queD (RSJ42_01455), queD (RSJ42_12950).
* 7,8-Dihydroneopterin 3'-triphosphate => 6-Pyruvoyltetrahydropterin. 7,8-Dihydroneopterin 3'-triphosphate <=> 6-Pyruvoyltetrahydropterin + Triphosphate (R04286, EC 4.2.3.12). Catalysed by 6-pyruvoyltetrahydropterin/6-carboxytetrahydropterin synthase: queD.
* GTP => (8S)-3',8-Cyclo-7,8-dihydroguanosine 5'-triphosphate. GTP + S-Adenosyl-L-methionine + Reduced acceptor <=> (8S)-3',8-Cyclo-7,8-dihydroguanosine 5'-triphosphate + 5'-Deoxyadenosine + L-Methionine + Acceptor (R09394, EC 4.1.99.22). Catalysed by GTP 3',8-cyclase: moaA (RSJ42_16405).
* (8S)-3',8-Cyclo-7,8-dihydroguanosine 5'-triphosphate => Precursor Z. (8S)-3',8-Cyclo-7,8-dihydroguanosine 5'-triphosphate + H2O <=> Precursor Z + Diphosphate (R11372, EC 4.6.1.17). Catalysed by cyclic pyranopterin monophosphate synthase: moaC (RSJ42_02100).
* GTP => 7,8-Dihydroneopterin 2',3'-cyclic phosphate. GTP + H2O <=> 7,8-Dihydroneopterin 2',3'-cyclic phosphate + Formate + Diphosphate (R10348, EC 3.5.4.39). Catalysed by GTP cyclohydrolase IV: mptA (RSJ42_15480).
* Molybdoenzyme molybdenum cofactor => Guanylyl molybdenum cofactor. Molybdoenzyme molybdenum cofactor + GTP <=> Guanylyl molybdenum cofactor + Diphosphate (R11581, EC 2.7.7.77). Catalysed by molybdenum cofactor guanylyltransferase: RSJ42_08535.
* 5,6,7,8-Tetrahydromethanopterin => Tetrahydrosarcinapterin. ATP + 5,6,7,8-Tetrahydromethanopterin + L-Glutamate <=> ADP + Orthophosphate + Tetrahydrosarcinapterin (R09594, EC 6.3.2.33). Catalysed by tetrahydromethanopterin:alpha-L-glutamate ligase: mptN (RSJ42_03835).
